Pathway: Lipoic acid metabolism - Sphingomonas rhizophila
KEGG pathway srhi00785
Organism: Sphingomonas rhizophila (Prokaryotes > Bacteria > Alphaproteobacteria > Sphingomonas)
Genes are placed on KEGG's reference pathway by orthology. The organism may not use every step.
Class: Metabolism > Metabolism of cofactors and vitamins

Pyruvate oxidation, pyruvate => acetyl-CoA (module M00307, complete in this genome):
1. Pyruvate + Thiamin diphosphate => 2-(alpha-Hydroxyethyl)thiamine diphosphate. Pyruvate + Thiamin diphosphate <=> 2-(alpha-Hydroxyethyl)thiamine diphosphate + CO2 (R00014, EC 1.2.4.1). Catalysed by pyruvate dehydrogenase E1 component subunit alpha: pdhA (H9L12_04725); pyruvate dehydrogenase E1 component subunit beta: H9L12_04730.
2. 2-(alpha-Hydroxyethyl)thiamine diphosphate + Enzyme N6-(lipoyl)lysine <=> [Dihydrolipoyllysine-residue acetyltransferase] S-acetyldihydrolipoyllysine + Thiamin diphosphate (R03270, EC 1.2.4.1). Catalysed by pyruvate dehydrogenase E1 component subunit alpha: pdhA; pyruvate dehydrogenase E1 component subunit beta: H9L12_04730.
3. [Dihydrolipoyllysine-residue acetyltransferase] S-acetyldihydrolipoyllysine => Acetyl-CoA + Enzyme N6-(dihydrolipoyl)lysine. Acetyl-CoA + Enzyme N6-(dihydrolipoyl)lysine <=> CoA + [Dihydrolipoyllysine-residue acetyltransferase] S-acetyldihydrolipoyllysine (R02569, EC 2.3.1.12). Catalysed by pyruvate dehydrogenase E2 component (dihydrolipoyllysine-residue acetyltransferase): H9L12_08630.
- Alternative to steps 1-3: Pyruvate => Acetyl-CoA. Pyruvate + CoA + NAD+ <=> Acetyl-CoA + CO2 + NADH + H+ (R00209, EC 1.2.1.104). Catalysed by pyruvate dehydrogenase E1 component subunit alpha: pdhA; pyruvate dehydrogenase E1 component subunit beta: H9L12_04730; dihydrolipoyl dehydrogenase: lpdA (H9L12_08615), lpdA (H9L12_08760); pyruvate dehydrogenase E2 component (dihydrolipoyllysine-residue acetyltransferase): H9L12_08630.
4. Enzyme N6-(dihydrolipoyl)lysine <=> Enzyme N6-(lipoyl)lysine. Enzyme N6-(dihydrolipoyl)lysine + NAD+ <=> Enzyme N6-(lipoyl)lysine + NADH + H+ (R07618, EC 1.8.1.4). Catalysed by dihydrolipoyl dehydrogenase: lpdA.

Lipoic acid biosynthesis, plants and bacteria, octanoyl-ACP => dihydrolipoyl-E2/H (module M00881, complete in this genome):
1. Octanoyl-[acp] => [Lipoyl-carrier protein E2]-N6-octanoyl-L-lysine. Octanoyl-[acp] + Lipoyl-carrier protein E2 <=> [Lipoyl-carrier protein E2]-N6-octanoyl-L-lysine + Acyl-carrier protein (R12427, EC 2.3.1.181). Catalysed by lipoyl(octanoyl) transferase: lipB (H9L12_06525).
2. [Lipoyl-carrier protein E2]-N6-octanoyl-L-lysine => Enzyme N6-(dihydrolipoyl)lysine. [Lipoyl-carrier protein E2]-N6-octanoyl-L-lysine + [Fe-S] cluster scaffold protein carrying a [4Fe-4S]2+ cluster + 2 S-Adenosyl-L-methionine + 2 Reduced [2Fe-2S] ferredoxin + 8 H+ <=> Enzyme N6-(dihydrolipoyl)lysine + [Fe-S] cluster scaffold protein + 2 Hydrogen sulfide + 4 Fe2+ + 2 L-Methionine + 2 5'-Deoxyadenosine + 2 Oxidized [2Fe-2S] ferredoxin (R12423, EC 2.8.1.8). Catalysed by lipoyl synthase: lipA (H9L12_04970).
3. From the substrate of step 1: Octanoyl-[acp] => [Glycine cleavage system H]-N6-octanoyl-L-lysine. Octanoyl-[acp] + Glycine cleavage system H <=> [Glycine cleavage system H]-N6-octanoyl-L-lysine + Acyl-carrier protein (R12428, EC 2.3.1.181). Catalysed by lipoyl(octanoyl) transferase: lipB.
4. [Glycine cleavage system H]-N6-octanoyl-L-lysine => Dihydrolipoylprotein. [Glycine cleavage system H]-N6-octanoyl-L-lysine + [Fe-S] cluster scaffold protein carrying a [4Fe-4S]2+ cluster + 2 S-Adenosyl-L-methionine + 2 Reduced [2Fe-2S] ferredoxin + 8 H+ <=> Dihydrolipoylprotein + [Fe-S] cluster scaffold protein + 2 Hydrogen sulfide + 4 Fe2+ + 2 L-Methionine + 2 5'-Deoxyadenosine + 2 Oxidized [2Fe-2S] ferredoxin (R12424, EC 2.8.1.8). Catalysed by lipoyl synthase: lipA.

Glycine cleavage system (module M00621, complete in this genome):
1. Glycine + Lipoylprotein <=> [Protein]-S8-aminomethyldihydrolipoyllysine + CO2 (R03425, EC 1.4.4.2). Catalysed by glycine cleavage system P protein (glycine dehydrogenase) subunit 1: gcvPA (H9L12_06330); glycine cleavage system P protein (glycine dehydrogenase) subunit 2: gcvPB (H9L12_06325).
2. [Protein]-S8-aminomethyldihydrolipoyllysine + Tetrahydrofolate <=> Dihydrolipoylprotein + 5,10-Methylenetetrahydrofolate + Ammonia (R04125, EC 2.1.2.10). Catalysed by glycine cleavage system T protein (aminomethyltransferase): gcvT (H9L12_06345).
3. Dihydrolipoylprotein <=> Lipoylprotein. Dihydrolipoylprotein + NAD+ <=> Lipoylprotein + NADH + H+ (R03815, EC 1.8.1.4). Catalysed by dihydrolipoyl dehydrogenase: lpdA.
4. From the substrate of step 2: Glycine + Tetrahydrofolate => Ammonia + 5,10-Methylenetetrahydrofolate. Glycine + Tetrahydrofolate + NAD+ <=> 5,10-Methylenetetrahydrofolate + Ammonia + CO2 + NADH + H+ (R01221, EC 1.4.1.27). Catalysed by glycine cleavage system P protein (glycine dehydrogenase) subunit 1: gcvPA; glycine cleavage system P protein (glycine dehydrogenase) subunit 2: gcvPB; dihydrolipoyl dehydrogenase: lpdA; glycine cleavage system T protein (aminomethyltransferase): gcvT; glycine cleavage system H protein: gcvH (H9L12_06340).

Further reactions:
- Links Enzyme N6-(dihydrolipoyl)lysine + 2-Methylpropanoyl-CoA and [Dihydrolipoyllysine-residue (2-methylpropanoyl)transferase] S-(2-methylpropanoyl)dihydrolipoyllysine. 2-Methylpropanoyl-CoA + Enzyme N6-(dihydrolipoyl)lysine <=> CoA + [Dihydrolipoyllysine-residue (2-methylpropanoyl)transferase] S-(2-methylpropanoyl)dihydrolipoyllysine (R02662, EC 2.3.1.168). Catalysed by 2-oxoisovalerate dehydrogenase E2 component (dihydrolipoyl transacylase): H9L12_01730.
- Links Enzyme N6-(dihydrolipoyl)lysine + (S)-2-Methylbutanoyl-CoA and [Dihydrolipoyllysine-residue (2-methylpropanoyl)transferase] S-(2-methylbutanoyl)dihydrolipoyllysine. (S)-2-Methylbutanoyl-CoA + Enzyme N6-(dihydrolipoyl)lysine <=> CoA + [Dihydrolipoyllysine-residue (2-methylpropanoyl)transferase] S-(2-methylbutanoyl)dihydrolipoyllysine (R03174, EC 2.3.1.168). Catalysed by 2-oxoisovalerate dehydrogenase E2 component (dihydrolipoyl transacylase): H9L12_01730.
- Links Enzyme N6-(dihydrolipoyl)lysine + 3-Methylbutanoyl-CoA and [Dihydrolipoyllysine-residue (2-methylpropanoyl)transferase] S-(3-methylbutanoyl)dihydrolipoyllysine. 3-Methylbutanoyl-CoA + Enzyme N6-(dihydrolipoyl)lysine <=> CoA + [Dihydrolipoyllysine-residue (2-methylpropanoyl)transferase] S-(3-methylbutanoyl)dihydrolipoyllysine (R04097, EC 2.3.1.168). Catalysed by 2-oxoisovalerate dehydrogenase E2 component (dihydrolipoyl transacylase): H9L12_01730.
- 2-Oxoglutarate + Thiamin diphosphate => 3-Carboxy-1-hydroxypropyl-ThPP. 2-Oxoglutarate + Thiamin diphosphate <=> 3-Carboxy-1-hydroxypropyl-ThPP + CO2 (R00621, EC 1.2.4.2). Catalysed by 2-oxoglutarate dehydrogenase E1 component: H9L12_08770.
- 3-Carboxy-1-hydroxypropyl-ThPP + Enzyme N6-(lipoyl)lysine <=> [Dihydrolipoyllysine-residue succinyltransferase] S-succinyldihydrolipoyllysine + Thiamin diphosphate (R03316, EC 1.2.4.2). Catalysed by 2-oxoglutarate dehydrogenase E1 component: H9L12_08770.
- Links Thiamin diphosphate + 3-Methyl-2-oxobutanoic acid and 2-Methyl-1-hydroxypropyl-ThPP. 3-Methyl-2-oxobutanoic acid + Thiamin diphosphate <=> 2-Methyl-1-hydroxypropyl-ThPP + CO2 (R07599, EC 1.2.4.4). Catalysed by 2-oxoisovalerate dehydrogenase E1 component subunit alpha: H9L12_01740; 2-oxoisovalerate dehydrogenase E1 component subunit beta: H9L12_01735; 2-oxoisovalerate dehydrogenase E1 component: H9L12_06965.
- Links 2-Methyl-1-hydroxypropyl-ThPP + Enzyme N6-(lipoyl)lysine and Thiamin diphosphate + [Dihydrolipoyllysine-residue (2-methylpropanoyl)transferase] S-(2-methylpropanoyl)dihydrolipoyllysine. 2-Methyl-1-hydroxypropyl-ThPP + Enzyme N6-(lipoyl)lysine <=> [Dihydrolipoyllysine-residue (2-methylpropanoyl)transferase] S-(2-methylpropanoyl)dihydrolipoyllysine + Thiamin diphosphate (R07600, EC 1.2.4.4). Catalysed by 2-oxoisovalerate dehydrogenase E1 component subunit alpha: H9L12_01740; 2-oxoisovalerate dehydrogenase E1 component subunit beta: H9L12_01735; 2-oxoisovalerate dehydrogenase E1 component: H9L12_06965.
- Links Thiamin diphosphate + 4-Methyl-2-oxopentanoate and 3-Methyl-1-hydroxybutyl-ThPP. 4-Methyl-2-oxopentanoate + Thiamin diphosphate <=> 3-Methyl-1-hydroxybutyl-ThPP + CO2 (R07601, EC 1.2.4.4). Catalysed by 2-oxoisovalerate dehydrogenase E1 component subunit alpha: H9L12_01740; 2-oxoisovalerate dehydrogenase E1 component subunit beta: H9L12_01735; 2-oxoisovalerate dehydrogenase E1 component: H9L12_06965.
- Links 3-Methyl-1-hydroxybutyl-ThPP + Enzyme N6-(lipoyl)lysine and Thiamin diphosphate + [Dihydrolipoyllysine-residue (2-methylpropanoyl)transferase] S-(3-methylbutanoyl)dihydrolipoyllysine. 3-Methyl-1-hydroxybutyl-ThPP + Enzyme N6-(lipoyl)lysine <=> [Dihydrolipoyllysine-residue (2-methylpropanoyl)transferase] S-(3-methylbutanoyl)dihydrolipoyllysine + Thiamin diphosphate (R07602, EC 1.2.4.4). Catalysed by 2-oxoisovalerate dehydrogenase E1 component subunit alpha: H9L12_01740; 2-oxoisovalerate dehydrogenase E1 component subunit beta: H9L12_01735; 2-oxoisovalerate dehydrogenase E1 component: H9L12_06965.
- Links Thiamin diphosphate + (S)-3-Methyl-2-oxopentanoic acid and 2-Methyl-1-hydroxybutyl-ThPP. (S)-3-Methyl-2-oxopentanoic acid + Thiamin diphosphate <=> 2-Methyl-1-hydroxybutyl-ThPP + CO2 (R07603, EC 1.2.4.4). Catalysed by 2-oxoisovalerate dehydrogenase E1 component subunit alpha: H9L12_01740; 2-oxoisovalerate dehydrogenase E1 component subunit beta: H9L12_01735; 2-oxoisovalerate dehydrogenase E1 component: H9L12_06965.
- Links 2-Methyl-1-hydroxybutyl-ThPP + Enzyme N6-(lipoyl)lysine and Thiamin diphosphate + [Dihydrolipoyllysine-residue (2-methylpropanoyl)transferase] S-(2-methylbutanoyl)dihydrolipoyllysine. 2-Methyl-1-hydroxybutyl-ThPP + Enzyme N6-(lipoyl)lysine <=> [Dihydrolipoyllysine-residue (2-methylpropanoyl)transferase] S-(2-methylbutanoyl)dihydrolipoyllysine + Thiamin diphosphate (R07604, EC 1.2.4.4). Catalysed by 2-oxoisovalerate dehydrogenase E1 component subunit alpha: H9L12_01740; 2-oxoisovalerate dehydrogenase E1 component subunit beta: H9L12_01735; 2-oxoisovalerate dehydrogenase E1 component: H9L12_06965.
- [Dihydrolipoyllysine-residue succinyltransferase] S-glutaryldihydrolipoyllysine => Enzyme N6-(dihydrolipoyl)lysine + Glutaryl-CoA. Glutaryl-CoA + Enzyme N6-(dihydrolipoyl)lysine <=> CoA + [Dihydrolipoyllysine-residue succinyltransferase] S-glutaryldihydrolipoyllysine (R02571, EC 2.3.1.61). Catalysed by 2-oxoglutarate dehydrogenase E2 component (dihydrolipoamide succinyltransferase): H9L12_06960, odhB (H9L12_08765).
- [Dihydrolipoyllysine-residue succinyltransferase] S-succinyldihydrolipoyllysine => Succinyl-CoA + Enzyme N6-(dihydrolipoyl)lysine. Succinyl-CoA + Enzyme N6-(dihydrolipoyl)lysine <=> CoA + [Dihydrolipoyllysine-residue succinyltransferase] S-succinyldihydrolipoyllysine (R02570, EC 2.3.1.61). Catalysed by 2-oxoglutarate dehydrogenase E2 component (dihydrolipoamide succinyltransferase): H9L12_06960, odhB.

Modules complete in this genome:
- Glycine cleavage system (M00621)
- Pyruvate oxidation, pyruvate => acetyl-CoA (M00307)
- Lipoic acid biosynthesis, plants and bacteria, octanoyl-ACP => dihydrolipoyl-E2/H (M00881)
